Carbohydrate-active enzymes of one genome, by CAZy family (locus or protein name [GenBank protein]).
Glycoside Hydrolases (GH) in 25 proteins; GlycosylTransferases (GT) in 26 proteins; Carbohydrate Esterases (CE) in 2 proteins; Carbohydrate-Binding Modules (CBM) in 6 proteins

GH2
  FMETHSTR1086_FMILII_ETHSTR1086_01144 (LacL) [CAN6141505.1]
GH3
  FMETHSTR1086_FMILII_ETHSTR1086_00372 (Bglb_1) [CAN6137329.1]
  FMETHSTR1086_FMILII_ETHSTR1086_01823 (Bglb_2) [CAN6146697.1]
GH13
  FMETHSTR1086_FMILII_ETHSTR1086_01865 (MalL) [CAN6147035.1]
GH20
  FMETHSTR1086_FMILII_ETHSTR1086_02078 (StrH) [CAN6148744.1]
GH25
  FMETHSTR1086_FMILII_ETHSTR1086_01363 [CAN6143067.1]
  FMETHSTR1086_FMILII_ETHSTR1086_02585 [CAN6152615.1]
  FMETHSTR1086_FMILII_ETHSTR1086_00859 [CAN6139652.1]
  FMETHSTR1086_FMILII_ETHSTR1086_00303 [CAN6136990.1]
GH30
  FMETHSTR1086_FMILII_ETHSTR1086_00358 [CAN6137259.1]
GH31
  FMETHSTR1086_FMILII_ETHSTR1086_01666 [CAN6145455.1]
GH36
  FMETHSTR1086_FMILII_ETHSTR1086_01214 (AgaA) [CAN6142004.1]
GH43
  FMETHSTR1086_FMILII_ETHSTR1086_02042 [CAN6148463.1]
GH51
  FMETHSTR1086_FMILII_ETHSTR1086_02037 (AbfA) [CAN6148425.1]
GH65
  FMETHSTR1086_FMILII_ETHSTR1086_00834 (MalP) [CAN6139505.1]
  FMETHSTR1086_FMILII_ETHSTR1086_00213 (TrepP) [CAN6136550.1]
  FMETHSTR1086_FMILII_ETHSTR1086_01035 (TreP) [CAN6140736.1]
GH73
  FMETHSTR1086_FMILII_ETHSTR1086_02626 [CAN6152884.1]
  FMETHSTR1086_FMILII_ETHSTR1086_02565 (LytG) [CAN6152484.1]
GH73+CBM50+CBM50
  FMETHSTR1086_FMILII_ETHSTR1086_01103 [CAN6141202.1]
GH126
  FMETHSTR1086_FMILII_ETHSTR1086_01588 [CAN6144842.1]
GHnc
  FMETHSTR1086_FMILII_ETHSTR1086_00290 [CAN6136925.1]
  FMETHSTR1086_FMILII_ETHSTR1086_01370 [CAN6143122.1]
  FMETHSTR1086_FMILII_ETHSTR1086_00169 (MltG) [CAN6136353.1]
  FMETHSTR1086_FMILII_ETHSTR1086_00296 [CAN6136955.1]
GT2
  FMETHSTR1086_FMILII_ETHSTR1086_01926 (Epsh_2) [CAN6147529.1]
  FMETHSTR1086_FMILII_ETHSTR1086_01585 (Arnc_1) (fragment) [CAN6144818.1]
  FMETHSTR1086_FMILII_ETHSTR1086_01356 [CAN6143011.1]
  FMETHSTR1086_FMILII_ETHSTR1086_01275 (Epsh_1) [CAN6142436.1]
  FMETHSTR1086_FMILII_ETHSTR1086_02077 (IcaA) [CAN6148736.1]
  FMETHSTR1086_FMILII_ETHSTR1086_02638 (YfdH) [CAN6152957.1]
  FMETHSTR1086_FMILII_ETHSTR1086_00144 (CsbB) [CAN6136253.1]
  FMETHSTR1086_FMILII_ETHSTR1086_02621 [CAN6152854.1]
  FMETHSTR1086_FMILII_ETHSTR1086_02650 (Arnc_2) [CAN6153028.1]
GT4
  FMETHSTR1086_FMILII_ETHSTR1086_01750 (Gtfa_2) [CAN6146116.1]
  FMETHSTR1086_FMILII_ETHSTR1086_02023 (TarM) [CAN6148312.1]
  FMETHSTR1086_FMILII_ETHSTR1086_02655 (CpoA) [CAN6153058.1]
  FMETHSTR1086_FMILII_ETHSTR1086_02654 [CAN6153052.1]
  FMETHSTR1086_FMILII_ETHSTR1086_02628 (EpsF) [CAN6152896.1]
  FMETHSTR1086_FMILII_ETHSTR1086_01749 (Gtfa_1) [CAN6146108.1]
  FMETHSTR1086_FMILII_ETHSTR1086_02168 (Gtfa_3) [CAN6149474.1]
  FMETHSTR1086_FMILII_ETHSTR1086_02167 (TagE) [CAN6149465.1]
GT8
  FMETHSTR1086_FMILII_ETHSTR1086_01708 [CAN6145790.1]
  FMETHSTR1086_FMILII_ETHSTR1086_01707 [CAN6145782.1]
GT28
  FMETHSTR1086_FMILII_ETHSTR1086_00706 (MurG) [CAN6138980.1]
GT51
  FMETHSTR1086_FMILII_ETHSTR1086_00338 (PonA) [CAN6137159.1]
  FMETHSTR1086_FMILII_ETHSTR1086_00105 (PbpF) [CAN6136124.1]
GT111
  FMETHSTR1086_FMILII_ETHSTR1086_02619 [CAN6152841.1]
GT113
  FMETHSTR1086_FMILII_ETHSTR1086_02620 (WbbI) [CAN6152848.1]
GT119
  FMETHSTR1086_FMILII_ETHSTR1086_00552 (FtsW) [CAN6138216.1]
  FMETHSTR1086_FMILII_ETHSTR1086_00853 (RodA) [CAN6139616.1]
CE4
  FMETHSTR1086_FMILII_ETHSTR1086_02075 (IcaB) [CAN6148720.1]
CE9
  FMETHSTR1086_FMILII_ETHSTR1086_02443 (NagA) [CAN6151626.1]
CBM50
  FMETHSTR1086_FMILII_ETHSTR1086_01150 [CAN6141556.1]
  FMETHSTR1086_FMILII_ETHSTR1086_00998 [CAN6140485.1]
  FMETHSTR1086_FMILII_ETHSTR1086_00437 [CAN6137648.1]
  FMETHSTR1086_FMILII_ETHSTR1086_00569 [CAN6138299.1]
CBM50+CBM50
  FMETHSTR1086_FMILII_ETHSTR1086_02468 [CAN6151823.1]

This is Furfurilactobacillus milii ETH-STR1086.